# Other glycan degradation - Basfia succiniciproducens
KEGG pathway bsun00511
Organism: Basfia succiniciproducens (Prokaryotes > Bacteria > other Gammaproteobacteria > Basfia)
Genes are placed on KEGG's reference pathway by orthology. The organism may not use every step.
Class: Metabolism > Glycan biosynthesis and metabolism

## Genes
  A4G13_01560: beta-galactosidase [K01190; EC 3.2.1.23]
  A4G13_01815: beta-galactosidase [K01190; EC 3.2.1.23]
  A4G13_03315: molecular chaperone TorD [K12373; EC 3.2.1.52]
